A KEGG organism pathway
Organism: Sphingomonas panacis (Prokaryotes > Bacteria > Alphaproteobacteria > Sphingomonas)
The steps and any description are KEGG's general ones. This genome's genes are matched to them by orthology.

[Reactions]
- L-Aspartate => 4-Phospho-L-aspartate. ATP + L-Aspartate <=> ADP + 4-Phospho-L-aspartate (R00480, EC 2.7.2.4). Catalysed by aspartate kinase: AWL63_01090.
- Sulfate => Adenylyl sulfate. ATP + Sulfate <=> Diphosphate + Adenylyl sulfate (R00529, EC 2.7.7.4). Catalysed by bifunctional enzyme CysN/CysC: AWL63_12405; sulfate adenylyltransferase subunit 2: AWL63_12410.
- Pyruvate + L-Aspartate 4-semialdehyde => (2S,4S)-4-Hydroxy-2,3,4,5-tetrahydrodipicolinate. L-Aspartate 4-semialdehyde + Pyruvate <=> (2S,4S)-4-Hydroxy-2,3,4,5-tetrahydrodipicolinate + H2O (R10147, EC 4.3.3.7). Catalysed by 4-hydroxy-tetrahydrodipicolinate synthase: AWL63_10645, AWL63_13635.
- (2S,4S)-4-Hydroxy-2,3,4,5-tetrahydrodipicolinate => 2,3,4,5-Tetrahydrodipicolinate. 2,3,4,5-Tetrahydrodipicolinate + NAD+ + H2O <=> (2S,4S)-4-Hydroxy-2,3,4,5-tetrahydrodipicolinate + NADH + H+ (R04198, EC 1.17.1.8). Catalysed by 4-hydroxy-tetrahydrodipicolinate reductase: AWL63_10000.
- (2S,4S)-4-Hydroxy-2,3,4,5-tetrahydrodipicolinate => 2,3,4,5-Tetrahydrodipicolinate. 2,3,4,5-Tetrahydrodipicolinate + NADP+ + H2O <=> (2S,4S)-4-Hydroxy-2,3,4,5-tetrahydrodipicolinate + NADPH + H+ (R04199, EC 1.17.1.8). Catalysed by 4-hydroxy-tetrahydrodipicolinate reductase: AWL63_10000.
- (S)-4-Hydroxymandelate => 4-Hydroxyphenylglyoxylate. (S)-4-Hydroxymandelate + Oxygen <=> 4-Hydroxyphenylglyoxylate + Hydrogen peroxide (R06633, EC 1.1.3.46). Catalysed by 4-hydroxymandelate oxidase: AWL63_11515.

[Other genes on the map]
- AWL63_09580: aspartate-semialdehyde dehydrogenase [K00133; EC 1.2.1.11]
- AWL63_17470: aspartate-semialdehyde dehydrogenase [K00133; EC 1.2.1.11]

Name of this pathway: Monobactam biosynthesis - Sphingomonas panacis
KEGG pathway span00261
Class: Metabolism > Biosynthesis of other secondary metabolites
